bmpr1ba+acvr2bb
Organism: Danio rerio

Ligands in cell-cell communication lists:
- bmp2a: listed by CellChatDB; BMP signalling; secreted signaling; KEGG: mmu04350; PMID 26893264
- bmp2b: listed by CellChatDB; BMP signalling; secreted signaling; KEGG: mmu04350; PMID 26893264
- bmp4: listed by CellChatDB; BMP signalling; secreted signaling; KEGG: mmu04350; PMID 26893264
- bmp5: listed by CellChatDB; BMP signalling; secreted signaling; KEGG: mmu04350; PMID 26893264
- bmp6: listed by CellChatDB; BMP signalling; secreted signaling; KEGG: mmu04350; PMID 26893264
- bmp7a: listed by CellChatDB; BMP signalling; secreted signaling; KEGG: mmu04350; PMID 26893264
- bmp7b: listed by CellChatDB; BMP signalling; secreted signaling; KEGG: mmu04350; PMID 26893264
- gdf5: listed by CellChatDB; BMP signalling; secreted signaling; KEGG: mmu04350; PMID 26893264
- gdf7: listed by CellChatDB; BMP signalling; secreted signaling; KEGG: mmu04350; PMID 26893264